Pantothenate and CoA biosynthesis in Candidatus Melainabacteria bacterium js4906-23-3 S14 33 15 (metagenomic species pangenome msp_1745)
Subsystem of Gut microbiome atlas model msp_1745, a genome-scale metabolic model of Candidatus Melainabacteria bacterium js4906-23-3 S14 33 15 (metagenomic species pangenome msp_1745). It holds 13 reactions.
The model file names no subsystems; reactions are grouped by the subsystem or pathway that their identifiers have in BiGG, VMH, KEGG or MetaCyc, so a group may be only a fragment of its pathway.

1. 2-Acetolactate pyruvate-lyase (carboxylating) (rxn00003), EC 2.2.1.6, 4.1.3.18
   2 Pyruvate + H+ -> CO2 + ALCTT  (cytosol)

2. 2,3-Dihydroxy-3-methylbutanoate:NADP+ oxidoreductase (isomerizing) (rxn02186), EC 1.1.1.86
   NADPH + H+ + ALCTT -> NADP + 2,3-Dihydroxy-isovalerate  (cytosol)

3. 2,3-Dihydroxy-3-methylbutanoate hydro-lyase (rxn00898), EC 4.2.1.9
   2,3-Dihydroxy-isovalerate -> H2O + 3-Methyl-2-oxobutanoate  (cytosol)

4. 5,10-Methylenetetrahydrofolate:3-methyl-2-oxobutanoate (rxn00912), EC 2.1.2.11
   H2O + 3-Methyl-2-oxobutanoate + 5-10-Methylenetetrahydrofolate <-> Tetrahydrofolate + 2-Dehydropantoate  (cytosol)

5. (R)-Pantoate:NADP+ 2-oxidoreductase (rxn01790), EC 1.1.1.169
   NADPH + H+ + 2-Dehydropantoate -> NADP + Pantoate  (cytosol)

6. ATP:pantothenate 4'-phosphotransferase (rxn02128), EC 2.7.1.33, 2.7.1.34
   ATP + Pantetheine -> ADP + Phosphopantetheine  (cytosol)

7. ATP:pantetheine-4'-phosphate adenylyltransferase (rxn02175), EC 2.7.7.3
   ATP + Phosphopantetheine <-> PPi + Dephospho-CoA  (cytosol)

8. ATP:dephospho-CoA 3'-phosphotransferase (rxn00100), EC 2.7.1.24
   ATP + Dephospho-CoA -> ADP + CoA  (cytosol)

9. ATP:pantothenate 4'-phosphotransferase (rxn03047), EC 2.7.1.33
   ATP + N-Pantothenoylcysteine <-> ADP + (R)-4'-Phosphopantothenoyl-L-cysteine  (cytosol)

10. N-[(R)-4'-Phosphopantothenoyl]-L-cysteine carboxy-lyase (rxn02341), EC 4.1.1.36
   H+ + (R)-4'-Phosphopantothenoyl-L-cysteine -> CO2 + Phosphopantetheine  (cytosol)

11. CoA:apo-[acyl-carrier-protein] pantetheinephosphotransferase (rxn06023), EC 2.7.8.7
   CoA + apo-ACP -> Adenosine 3-5-bisphosphate + ACP  (cytosol)

12. ATP:pantothenate 4'-phosphotransferase (rxn12510), EC 2.7.1.33
   ATP + PAN -> ADP + 4-phosphopantothenate  (cytosol)

13. phosphopantothenate-cysteine ligase (rxn09177), EC 6.3.2.5
   CTP + L-Cysteine + 4-phosphopantothenate -> PPi + CMP + (R)-4'-Phosphopantothenoyl-L-cysteine  (cytosol)